Organism: Streptantibioticus cattleyicolor NRRL 8057 = DSM 46488. Proteins placed by automatic annotation (unreviewed entries).

Sub-pathway: L-threonine from L-aspartate
Step 1 of 5: aspartate kinase (EC 2.7.2.4). Genes: SCATT_29350 (F8JQ42)
  L-aspartate + ATP = 4-phospho-L-aspartate + ADP [RHEA:23776]
Step 2 of 5: aspartate-semialdehyde dehydrogenase (EC 1.2.1.11). Genes: asd (SCATT_p03510, F8JK96), asd (SCATT_29340, F8JQ41), asd (SCATT_25010, F8K113)
  L-aspartate 4-semialdehyde + phosphate + NADP(+) = 4-phospho-L-aspartate + NADPH + H(+) [RHEA:24284]
Step 3 of 5: homoserine dehydrogenase (EC 1.1.1.3). Genes: SCATT_41630 (G8X0E0)
  L-homoserine + NAD(+) = L-aspartate 4-semialdehyde + NADH + H(+) [RHEA:15757]
  L-homoserine + NADP(+) = L-aspartate 4-semialdehyde + NADPH + H(+) [RHEA:15761]
Step 4 of 5: homoserine kinase (EC 2.7.1.39). Genes: thrB (SCATT_41650, F8JPH4)
  L-homoserine + ATP = O-phospho-L-homoserine + ADP + H(+) [RHEA:13985]
Step 5 of 5: threonine synthase (EC 4.2.3.1). Genes: SCATT_41640 (G8X0E1)
  O-phospho-L-homoserine + H2O = L-threonine + phosphate [RHEA:10840]

Pathway: L-threonine biosynthesis (amino-acid biosynthesis) in Streptantibioticus cattleyicolor NRRL 8057 = DSM 46488.
